L-homocysteine biosynthesis in Microvirga subterranea

Class: Amino-acid biosynthesis. Proteins placed by automatic annotation (unreviewed entries).

Sub-pathway: L-homocysteine from S-adenosyl-L-homocysteine
Step 1 of 1: adenosylhomocysteinase (EC 3.13.2.1). Genes: ahcY (DES45_101754, A0A370HZV5)
  S-adenosyl-L-homocysteine + H2O = L-homocysteine + adenosine [RHEA:21708]
